One subsystem of EMBL GEMs Vibrio pacinii DSM 19139, a genome-scale metabolic model of Vibrio pacinii DSM 19139: 55 reactions and 32 genes.
The model file names no subsystems; reactions are grouped by the subsystem or pathway that their identifiers have in BiGG, VMH, KEGG or MetaCyc, so a group may be only a fragment of its pathway.

- Butanoyl-CoA + Flavin adenine dinucleotide oxidized ⇌ Crotonoyl-CoA + Flavin adenine dinucleotide reduced in the cytosol. Acyl-CoA dehydrogenase (butanoyl-CoA) (EC 1.3.99.3), encoded by WP_038173994.1 or WP_038174543.1 or WP_038176404.1.
- (S)-3-Hydroxybutanoyl-CoA ⇌ Crotonoyl-CoA + H2O in the cytosol. 3-hydroxyacyl-CoA dehydratase (3-hydroxybutanoyl-CoA) (EC 4.2.1.55), encoded by WP_038175763.1 or WP_038176406.1 or WP_038176696.1 or WP_038176993.1.
- Flavin adenine dinucleotide oxidized + Hexanoyl-CoA (n-C6:0CoA) ⇌ Flavin adenine dinucleotide reduced + Trans-Hex-2-enoyl-CoA in the cytosol. Acyl-CoA dehydrogenase (hexanoyl-CoA) (EC 1.3.99.3), encoded by WP_038173994.1 or WP_038174543.1 or WP_038176404.1.
- (S)-3-Hydroxyhexanoyl-CoA ⇌ H2O + Trans-Hex-2-enoyl-CoA in the cytosol. 3-hydroxyacyl-CoA dehydratase (3-hydroxyhexanoyl-CoA) (EC 4.2.1.74), encoded by WP_038175763.1 or WP_038176406.1 or WP_038176696.1 or WP_038176993.1.
- Flavin adenine dinucleotide oxidized + Octanoyl-CoA (n-C8:0CoA) ⇌ Flavin adenine dinucleotide reduced + Trans-Oct-2-enoyl-CoA in the cytosol. Acyl-CoA dehydrogenase (octanoyl-CoA) (EC 1.3.99.3), encoded by WP_038173994.1 or WP_038174543.1 or WP_038176404.1.
- (S)-3-Hydroxyoctanoyl-CoA ⇌ H2O + Trans-Oct-2-enoyl-CoA in the cytosol. 3-hydroxyacyl-CoA dehydratase (3-hydroxyoctanoyl-CoA) (EC 4.2.1.74), encoded by WP_038175763.1 or WP_038176406.1 or WP_038176696.1 or WP_038176993.1.
- Dodecanoyl-CoA (n-C12:0CoA) + Flavin adenine dinucleotide oxidized → Trans-Dodec-2-enoyl-CoA + Flavin adenine dinucleotide reduced in the cytosol. Acyl-CoA dehydrogenase (dodecanoyl-CoA) (EC 1.3.99.3), encoded by WP_038173994.1 or WP_038174543.1 or WP_038176404.1.
- (S)-3-Hydroxydodecanoyl-CoA ⇌ Trans-Dodec-2-enoyl-CoA + H2O in the cytosol. 3-hydroxyacyl-CoA dehydratase (3-hydroxydodecanoyl-CoA) (EC 4.2.1.74), encoded by WP_038175763.1 or WP_038176406.1 or WP_038176696.1 or WP_038176993.1.
- Flavin adenine dinucleotide oxidized + Tetradecanoyl-CoA (n-C14:0CoA) ⇌ Flavin adenine dinucleotide reduced + Trans-Tetradec-2-enoyl-CoA in the cytosol. Acyl-CoA dehydrogenase (tetradecanoyl-CoA) (EC 1.3.99.3), encoded by WP_038173994.1 or WP_038174543.1 or WP_038176404.1.
- Tetradecenoyl-CoA (n-C14:1CoA) ⇌ Trans-Tetradec-2-enoyl-CoA in the cytosol. 3-cis-2-trans-enoyl-CoA isomerase (EC 5.3.3.8), encoded by WP_038173379.1 or WP_038175763.1 or WP_038176406.1.
- (S)-3-Hydroxytetradecanoyl-CoA ⇌ H2O + Trans-Tetradec-2-enoyl-CoA in the cytosol. 3-hydroxyacyl-CoA dehydratase (3-hydroxytetradecanoyl-CoA) (EC 4.2.1.74), encoded by WP_038175763.1 or WP_038176406.1 or WP_038176696.1 or WP_038176993.1.
- Flavin adenine dinucleotide oxidized + Stearoyl-CoA (n-C18:0CoA) ⇌ Flavin adenine dinucleotide reduced + Trans-Octadec-2-enoyl-CoA in the cytosol. Acyl-CoA dehydrogenase (octadecanoyl-CoA), encoded by WP_038173994.1 or WP_038176404.1.
- Octadecenoyl-CoA (n-C18:1CoA) ⇌ Trans-Octadec-2-enoyl-CoA in the cytosol. 3-cis-2-trans-enoyl-CoA isomerase (EC 5.3.3.8), encoded by WP_038173379.1 or WP_038175763.1 or WP_038176406.1.
- (S)-3-Hydroxyoctadecanoyl-CoA ⇌ H2O + Trans-Octadec-2-enoyl-CoA in the cytosol. 3-hydroxyacyl-CoA dehydratase (3-hydroxyoctadecanoyl-CoA) (EC 4.2.1.134), encoded by WP_038175763.1 or WP_038176406.1 or WP_038176993.1.
- Hexadecenoyl-CoA (n-C16:1CoA) ⇌ Trans-Hexadec-2-enoyl-CoA in the cytosol. 3-cis-2-trans-enoyl-CoA isomerase (EC 5.3.3.8), encoded by WP_038173379.1 or WP_038175763.1 or WP_038176406.1.
- Flavin adenine dinucleotide oxidized + Palmitoyl-CoA (n-C16:0CoA) ⇌ Flavin adenine dinucleotide reduced + Trans-Hexadec-2-enoyl-CoA in the cytosol. Acyl-CoA dehydrogenase (hexadecanoyl-CoA) (EC 1.3.99.3), encoded by WP_038173994.1 or WP_038174543.1 or WP_038176404.1.
- (S)-3-Hydroxyhexadecanoyl-CoA ⇌ H2O + Trans-Hexadec-2-enoyl-CoA in the cytosol. 3-hydroxyacyl-CoA dehydratase (3-hydroxyhexadecanoyl-CoA) (EC 4.2.1.74), encoded by WP_038175763.1 or WP_038176406.1 or WP_038176696.1 or WP_038176993.1.
- Glycerol 3-phosphate + 0.14 Cis-hexadec-9-enoyl-[acyl-carrier protein] (n-C16:1) + 0.04 Myristoyl-ACP (n-C14:0ACP) + Cis-octadec-11-enoyl-[acyl-carrier protein] (n-C18:1) + 0.72 Palmitoyl-ACP (n-C16:0ACP) + 0.1 Cis-tetradec-7-enoyl-[acyl-carrier protein] (n-C14:1) → 2 Acyl carrier protein + 0.02 Phosphatidate (E.coli) in the cytosol. Phosphatidic acid synthase (Ecoli), encoded by WP_038173625.1 and WP_051686534.1.
- Acyl carrier protein + Acetyl-CoA ⇌ Acetyl-ACP + Coenzyme A in the cytosol. Acetyl-CoA ACP transacylase (EC 2.3.1.86), encoded by WP_038172884.1 or WP_038173298.1 or WP_038173302.1 or WP_038176434.1 or WP_038177059.1 or (WP_004406112.1 and WP_038172884.1).
- Acetyl-ACP + H+ + Malonyl-[acyl-carrier protein] → Acyl carrier protein + Acetoacetyl-ACP + CO2 in the cytosol. Beta-ketoacyl-ACP synthase (EC 2.3.1.86), encoded by WP_038172881.1 or WP_038173298.1 or WP_038173302.1 or WP_038176434.1 or WP_038177059.1 or (WP_038173298.1 and WP_038176434.1).
- Acyl carrier protein + Malonyl-CoA ⇌ Coenzyme A + Malonyl-[acyl-carrier protein] in the cytosol. Malonyl-CoA-ACP transacylase (EC 2.3.1.86), encoded by WP_038172883.1 or (WP_004406112.1 and WP_038172883.1).
- Acetyl-CoA + H+ + Malonyl-[acyl-carrier protein] → Acetoacetyl-ACP + CO2 + Coenzyme A in the cytosol. Beta-ketoacyl-ACP synthase (2) (EC 2.3.1.180), encoded by WP_038172884.1 or WP_038173298.1 or WP_038173302.1 or WP_038176434.1 or (WP_038173298.1 and WP_038176434.1).
- Dodecanoyl-ACP (n-C12:0ACP) + 2 H+ + Malonyl-[acyl-carrier protein] + Nicotinamide adenine dinucleotide phosphate - reduced → (R)-3-Hydroxytetradecanoyl-[acyl-carrier protein] + Acyl carrier protein + CO2 + Nicotinamide adenine dinucleotide phosphate in the cytosol. 3-hydroxy-myristoyl-ACP synthesis, encoded by (WP_038172881.1 and WP_038173068.1) or (WP_038173068.1 and WP_038177059.1) or (WP_038172866.1 and WP_038173298.1 and WP_038176434.1) or (WP_038173298.1 and WP_038173396.1 and WP_038176434.1).
- H+ + Malonyl-[acyl-carrier protein] → Acetyl-ACP + CO2 in the cytosol. Malonyl-ACP decarboxylase (EC 4.1.1.87), encoded by WP_038173298.1 or WP_038173302.1 or WP_038176434.1 or WP_038177059.1.
- CTP + H+ + 0.02 Phosphatidate (E.coli) ⇌ Diphosphate + 0.02 CDPdiacylglycerol (E coli) in the cytosol. CDP-Diacylglycerol synthetase (Ecoli), encoded by WP_038174017.1.
- L-Serine + 0.02 CDPdiacylglycerol (E coli) ⇌ CMP + H+ + 0.02 Phosphatidylserine (Ecoli) in the cytosol. Phosphatidylserine syntase (Ecoli), encoded by WP_038176157.1.
- H+ + 0.02 Phosphatidylserine (Ecoli) → CO2 + 0.02 Phosphatidylethanolamine (ecoli) in the cytosol. Phosphatidylserine decarboxylase (Ecoli) (EC 4.1.1.65), encoded by WP_038176054.1.
- 2 Acetyl-CoA ⇌ Acetoacetyl-CoA + Coenzyme A in the cytosol. Acetyl-CoA C-acetyltransferase (EC 2.3.1.9), encoded by WP_038175764.1 or WP_038176475.1 or WP_038176994.1.
- Acetoacetyl-CoA + H+ + Nicotinamide adenine dinucleotide - reduced ⇌ (S)-3-Hydroxybutanoyl-CoA + Nicotinamide adenine dinucleotide in the cytosol. 3-hydroxyacyl-CoA dehydrogenase (acetoacetyl-CoA) (EC 1.1.1.35), encoded by WP_038175763.1 or WP_038176993.1.
- (S)-3-Hydroxybutanoyl-CoA + Nicotinamide adenine dinucleotide → Acetoacetyl-CoA + H+ + Nicotinamide adenine dinucleotide - reduced in the cytosol. 3-hydroxyacyl-CoA dehydrogenase (acetoacetyl-CoA) (EC 1.1.1.35), encoded by WP_038173379.1 or WP_038175763.1 or WP_038176993.1.
- Acetoacetyl-CoA + Coenzyme A → 2 Acetyl-CoA in the cytosol. 3-ketoacyl-CoA thiolase (EC 2.3.1.9), encoded by WP_038175764.1 or WP_038176400.1 or WP_038176994.1.
- Acetyl-CoA + Butanoyl-CoA ⇌ 3-Oxohexanoyl-CoA + Coenzyme A in the cytosol. Acetyl-CoA C-acyltransferase (butanoyl-CoA) (r) (EC 2.3.1.9), encoded by WP_038175764.1 or WP_038176475.1 or WP_038176994.1.
- 3-Oxohexanoyl-CoA + H+ + Nicotinamide adenine dinucleotide - reduced ⇌ (S)-3-Hydroxyhexanoyl-CoA + Nicotinamide adenine dinucleotide in the cytosol. 3-hydroxyacyl-CoA dehydrogenase (3-oxohexanoyl-CoA) (EC 1.1.1.35), encoded by WP_038175763.1 or WP_038176993.1.
- (S)-3-Hydroxyhexanoyl-CoA + Nicotinamide adenine dinucleotide → 3-Oxohexanoyl-CoA + H+ + Nicotinamide adenine dinucleotide - reduced in the cytosol. 3-hydroxyacyl-CoA dehydrogenase (3-oxohexanoyl-CoA) (EC 1.1.1.35), encoded by WP_038173379.1 or WP_038175763.1 or WP_038176993.1.
- Acetyl-CoA + Hexanoyl-CoA (n-C6:0CoA) ⇌ 3-Oxooctanoyl-CoA + Coenzyme A in the cytosol. Acetyl-CoA C-acyltransferase (hexanoyl-CoA) (r) (EC 2.3.1.9), encoded by WP_038175764.1 or WP_038176475.1 or WP_038176994.1.
- 3-Oxooctanoyl-CoA + H+ + Nicotinamide adenine dinucleotide - reduced ⇌ (S)-3-Hydroxyoctanoyl-CoA + Nicotinamide adenine dinucleotide in the cytosol. 3-hydroxyacyl-CoA dehydrogenase (3-oxooctanoyl-CoA) (EC 1.1.1.35), encoded by WP_038175763.1 or WP_038176993.1.
- (S)-3-Hydroxyoctanoyl-CoA + Nicotinamide adenine dinucleotide → 3-Oxooctanoyl-CoA + H+ + Nicotinamide adenine dinucleotide - reduced in the cytosol. 3-hydroxyacyl-CoA dehydrogenase (3-oxooctanoyl-CoA) (EC 1.1.1.35), encoded by WP_038173379.1 or WP_038175763.1 or WP_038176993.1.
- Acetyl-CoA + Octanoyl-CoA (n-C8:0CoA) ⇌ 3-Oxodecanoyl-CoA + Coenzyme A in the cytosol. Acetyl-CoA C-acyltransferase (octanoyl-CoA) (r) (EC 2.3.1.9), encoded by WP_038175764.1 or WP_038176475.1 or WP_038176994.1.
- 3-Oxodecanoyl-CoA + H+ + Nicotinamide adenine dinucleotide - reduced ⇌ (S)-3-Hydroxydecanoyl-CoA + Nicotinamide adenine dinucleotide in the cytosol. 3-hydroxyacyl-CoA dehydrogenase (3-oxodecanoyl-CoA) (EC 1.1.1.35), encoded by WP_038175763.1 or WP_038176993.1.
- (S)-3-Hydroxydecanoyl-CoA ⇌ Trans-Dec-2-enoyl-CoA + H2O in the cytosol. 3-hydroxyacyl-CoA dehydratase (3-hydroxydecanoyl-CoA) (EC 4.2.1.74), encoded by WP_038175763.1 or WP_038176406.1 or WP_038176696.1 or WP_038176993.1.
- Decanoyl-CoA (n-C10:0CoA) + Flavin adenine dinucleotide oxidized ⇌ Trans-Dec-2-enoyl-CoA + Flavin adenine dinucleotide reduced in the cytosol. Acyl-CoA dehydrogenase (decanoyl-CoA) (EC 1.3.99.3), encoded by WP_038173994.1 or WP_038174543.1 or WP_038176404.1.
- (S)-3-Hydroxydecanoyl-CoA + Nicotinamide adenine dinucleotide → 3-Oxodecanoyl-CoA + H+ + Nicotinamide adenine dinucleotide - reduced in the cytosol. 3-hydroxyacyl-CoA dehydrogenase (3-oxodecanoyl-CoA) (EC 1.1.1.35), encoded by WP_038173379.1 or WP_038175763.1 or WP_038176993.1.
- Acetyl-CoA + Dodecanoyl-CoA (n-C12:0CoA) ⇌ 3-Oxotetradecanoyl-CoA + Coenzyme A in the cytosol. Acetyl-CoA C-acyltransferase (dodecanoyl-CoA) (r) (EC 2.3.1.9), encoded by WP_038175764.1 or WP_038176475.1 or WP_038176994.1.
- 3-Oxotetradecanoyl-CoA + H+ + Nicotinamide adenine dinucleotide - reduced ⇌ (S)-3-Hydroxytetradecanoyl-CoA + Nicotinamide adenine dinucleotide in the cytosol. 3-hydroxyacyl-CoA dehydrogenase (3-oxotetradecanoyl-CoA) (EC 1.1.1.35), encoded by WP_038175763.1 or WP_038176993.1.
- (S)-3-Hydroxytetradecanoyl-CoA + Nicotinamide adenine dinucleotide → 3-Oxotetradecanoyl-CoA + H+ + Nicotinamide adenine dinucleotide - reduced in the cytosol. 3-hydroxyacyl-CoA dehydrogenase (3-oxotetradecanoyl-CoA) (EC 1.1.1.35), encoded by WP_038173379.1 or WP_038175763.1 or WP_038176993.1.
- Acetyl-CoA + Tetradecanoyl-CoA (n-C14:0CoA) ⇌ 3-Oxohexadecanoyl-CoA + Coenzyme A in the cytosol. Acetyl-CoA C-acyltransferase (tetradecanoyl-CoA) (r) (EC 2.3.1.9), encoded by WP_038175764.1 or WP_038176475.1 or WP_038176994.1.
- 3-Oxohexadecanoyl-CoA + H+ + Nicotinamide adenine dinucleotide - reduced ⇌ (S)-3-Hydroxyhexadecanoyl-CoA + Nicotinamide adenine dinucleotide in the cytosol. 3-hydroxyacyl-CoA dehydrogenase (3-oxohexadecanoyl-CoA) (EC 1.1.1.35), encoded by WP_038175763.1 or WP_038176993.1.
- (S)-3-Hydroxyhexadecanoyl-CoA + Nicotinamide adenine dinucleotide → 3-Oxohexadecanoyl-CoA + H+ + Nicotinamide adenine dinucleotide - reduced in the cytosol. 3-hydroxyacyl-CoA dehydrogenase (3-oxohexadecanoyl-CoA) (EC 1.1.1.35), encoded by WP_038173379.1 or WP_038175763.1 or WP_038176993.1.
- 3-Oxooctadecanoyl-CoA + Coenzyme A ⇌ Acetyl-CoA + Palmitoyl-CoA (n-C16:0CoA) in the cytosol. Acetyl-CoA acyltransferase (hexadecanoyl-CoA), (r), encoded by WP_038175764.1 or WP_038176475.1 or WP_038176994.1.
- Acetyl-CoA + ATP + Bicarbonate → ADP + H+ + Malonyl-CoA + Phosphate in the cytosol. Acetyl-CoA carboxylase (EC 6.4.1.2), encoded by WP_038174006.1 and WP_038175079.1 and WP_038175081.1 and WP_038177053.1.
- 3-Oxododecanoyl-CoA + Coenzyme A → Acetyl-CoA + Decanoyl-CoA (n-C10:0CoA) in the cytosol. Acetyl-CoA C-acyltransferase (decanoyl-CoA) (r) (EC 2.3.1.9), encoded by WP_038175764.1 or WP_038176475.1 or WP_038176994.1.
- 3-Oxododecanoyl-CoA + H+ + Nicotinamide adenine dinucleotide - reduced ⇌ (S)-3-Hydroxydodecanoyl-CoA + Nicotinamide adenine dinucleotide in the cytosol. 3-hydroxyacyl-CoA dehydrogenase (3-oxododecanoyl-CoA) (EC 1.1.1.35), encoded by WP_038175763.1 or WP_038176993.1.
- (S)-3-Hydroxydodecanoyl-CoA + Nicotinamide adenine dinucleotide → 3-Oxododecanoyl-CoA + H+ + Nicotinamide adenine dinucleotide - reduced in the cytosol. 3-hydroxyacyl-CoA dehydrogenase (3-oxododecanoyl-CoA) (EC 1.1.1.35), encoded by WP_038173379.1 or WP_038175763.1 or WP_038176993.1.
- 3-Oxooctadecanoyl-CoA + H+ + Nicotinamide adenine dinucleotide - reduced ⇌ (S)-3-Hydroxyoctadecanoyl-CoA + Nicotinamide adenine dinucleotide in the cytosol. 3-hydroxyacyl-CoA dehydrogenase (3-oxooctadecanoyl-CoA), peroxisomal (EC 1.1.1.35), encoded by WP_038175763.1 or WP_038176993.1.
- (S)-3-Hydroxyoctadecanoyl-CoA + Nicotinamide adenine dinucleotide → 3-Oxooctadecanoyl-CoA + H+ + Nicotinamide adenine dinucleotide - reduced in the cytosol. 3-hydroxyacyl-CoA dehydrogenase (3-oxooctadecanoyl-CoA) (EC 1.1.1.35), encoded by WP_038173379.1 or WP_038175763.1 or WP_038176993.1.

Subsystem: Membrane Lipid Metabolism